A KEGG organism pathway
Organism: Apilactobacillus kunkeei (Prokaryotes > Bacteria > Bacilli > Apilactobacillus)
Derived from the reference map by orthology, which does not show that the pathway is active here.

[Reactions]
- 5-Amino-6-(5'-phospho-D-ribitylamino)uracil => 5-Amino-6-(1-D-ribitylamino)uracil. 5-Amino-6-(5'-phospho-D-ribitylamino)uracil + H2O <=> 5-Amino-6-(1-D-ribitylamino)uracil + Orthophosphate (R07280, EC 3.1.3.104). Catalysed by 5-amino-6-(5-phospho-D-ribitylamino)uracil phosphatase: APS55_06645.
- Riboflavin => FMN. ATP + Riboflavin <=> ADP + FMN (R00549, EC 2.7.1.26). Catalysed by riboflavin kinase / FMN adenylyltransferase: APS55_05920.
- FMN => FAD. ATP + FMN <=> Diphosphate + FAD (R00161, EC 2.7.7.2). Catalysed by riboflavin kinase / FMN adenylyltransferase: APS55_05920.
- Dimethylallyl diphosphate => Dimethylallyl phosphate. Dimethylallyl diphosphate + H2O <=> Dimethylallyl phosphate + Orthophosphate (R12896, EC 3.6.1.-). Catalysed by ADP-ribose diphosphatase: APS55_05555.
- Prenol => Dimethylallyl phosphate. Prenol + ATP <=> Dimethylallyl phosphate + ADP (R12897, EC 2.7.1.-). Catalysed by hydroxyethylthiazole kinase: APS55_02440.

This pathway is Riboflavin metabolism - Apilactobacillus kunkeei.
KEGG pathway lku00740
Class: Metabolism > Metabolism of cofactors and vitamins
